A KEGG organism pathway
Organism: Mycoplasma haemofelis Langford 1 (Prokaryotes > Bacteria > Mycoplasmatota > Mycoplasma)
Genes are placed on KEGG's reference pathway by orthology. The organism may not use every step.
Only part of this genome's gene assignments is listed here.

Reactions:
- Glycine <=> L-Serine. 5,10-Methylenetetrahydrofolate + Glycine + H2O <=> Tetrahydrofolate + L-Serine (R00945, EC 2.1.2.1). Catalysed by glycine hydroxymethyltransferase: glyA (HF1_00920).
- 2-Phospho-D-glycerate <=> 3-Phospho-D-glycerate (R01518, EC 5.4.2.12). Catalysed by 2,3-bisphosphoglycerate-independent phosphoglycerate mutase: gpmI (HF1_15210).

Name of this pathway: Glycine, serine and threonine metabolism - Mycoplasma haemofelis Langford 1
KEGG pathway mha00260
Class: Metabolism > Amino acid metabolism
